Coenzyme A biosynthesis in Photorhabdus namnaonensis

Class: Cofactor biosynthesis. Proteins placed by automatic annotation (unreviewed entries).

Sub-pathway: CoA from (R)-pantothenate
Step 1 of 5: pantothenate kinase (EC 2.7.1.33). Genes: coaA (Phpb_01123, A0A1B8YKX9)
  (R)-pantothenate + ATP = (R)-4'-phosphopantothenate + ADP + H(+) [RHEA:16373]
Step 3 of 5: phosphopantothenoylcysteine decarboxylase (EC 4.1.1.36); phosphopantothenate--cysteine ligase (CTP) (EC 6.3.2.5). Genes: coaBC (Phpb_00298, A0A1B8YNG1)
  N-[(R)-4-phosphopantothenoyl]-L-cysteine + H(+) = (R)-4'-phosphopantetheine + CO2 [RHEA:16793]
  (R)-4'-phosphopantothenate + L-cysteine + CTP = N-[(R)-4-phosphopantothenoyl]-L-cysteine + CMP + diphosphate + H(+) [RHEA:19397]
Step 4 of 5: pantetheine-phosphate adenylyltransferase (EC 2.7.7.3). Genes: coaD (Phpb_00308, A0A1B8YNG8)
  (R)-4'-phosphopantetheine + ATP + H(+) = 3'-dephospho-CoA + diphosphate [RHEA:19801]
Step 5 of 5: dephospho-CoA kinase (EC 2.7.1.24). Genes: coaE (Phpb_00649, A0A1B8YLW9)
  3'-dephospho-CoA + ATP = ADP + CoA + H(+) [RHEA:18245]
